Organism: Mycosarcoma maydis. Proteins placed by automatic annotation (unreviewed entries).

Sub-pathway: L-valine from pyruvate
Step 1 of 4: acetolactate synthase (EC 2.2.1.6). Genes: UMAG_03239 (A0A0D1CPX0)
  2 pyruvate + H(+) = (2S)-2-acetolactate + CO2 [RHEA:25249]
Step 3 of 4: dihydroxy-acid dehydratase (EC 4.2.1.9). Genes: UMAG_05740 (A0A0D1BYQ4), UMAG_02980 (A0A0D1DZJ4)
  (2R)-2,3-dihydroxy-3-methylbutanoate = 3-methyl-2-oxobutanoate + H2O [RHEA:24809]
  (2R,3R)-2,3-dihydroxy-3-methylpentanoate = (S)-3-methyl-2-oxopentanoate + H2O [RHEA:27694]

Not placed at a step:
Other members. Genes: UMAG_10681 (A0A0D1CI94), UMAG_10708 (A0A0D1DS93)

Pathway: L-valine biosynthesis (amino-acid biosynthesis) in Mycosarcoma maydis.
